MapMan bin: RNA processing > pre-RNA splicing > spliceosome-associated non-snRNP MOS4-associated complex (MAC) > core components > component PRL1/MAC2
Species: Oryza sativa Japonica Group
Database: MapMan bin assignment (MapMan store resource 541)
Identifier: 16.1.3.1.3
Parent bin: RNA processing > pre-RNA splicing > spliceosome-associated non-snRNP MOS4-associated complex (MAC) > core components

Genes assigned to this bin (1):
- LOC4332781 (protein pleiotropic regulatory locus 1)
